Gluconeogenesis in Spiroplasma floricola 23-6

Class: Carbohydrate biosynthesis. Proteins placed by automatic annotation (unreviewed entries).

Member: glucose-6-phosphate isomerase (EC 5.3.1.9). Genes: pgi (SFLOR_v1c08500, A0A2K8SF75)
  alpha-D-glucose 6-phosphate = beta-D-fructose 6-phosphate [RHEA:11816]
Member: triose-phosphate isomerase (EC 5.3.1.1). Genes: tpiA (SFLOR_v1c01540, A0A2K8SD20)
  D-glyceraldehyde 3-phosphate = dihydroxyacetone phosphate [RHEA:18585]
